Pathway: Lysine degradation - Mycobacterium noviomagense
KEGG pathway mnv00310
Organism: Mycobacterium noviomagense (Prokaryotes > Bacteria > Actinomycetota > Mycobacterium)
Projected from a reference pathway through KEGG orthologs, so not all of it need apply to this organism.
Only part of this genome's gene assignments is listed here.
Class: Metabolism > Amino acid metabolism

[Reactions]
  5-Aminopentanoate <=> 5-Oxopentanoate. 5-Aminopentanoate + 2-Oxoglutarate <=> 5-Oxopentanoate + L-Glutamate (R02274, EC 2.6.1.48). Catalysed by 4-aminobutyrate aminotransferase / (S)-3-amino-2-methylpropionate transaminase / 5-aminovalerate transaminase: gabT (MNVI_36180).
  5-Oxopentanoate <=> Glutarate. 5-Oxopentanoate + NAD+ + H2O <=> Glutarate + NADH + H+ (R02401, EC 1.2.1.20). Catalysed by succinate-semialdehyde dehydrogenase / glutarate-semialdehyde dehydrogenase: gabD1 (MNVI_19790), gabD2_1 (MNVI_19830).
  Glutaryl-CoA => Crotonoyl-CoA. Glutaryl-CoA + Electron-transferring flavoprotein <=> Crotonoyl-CoA + Reduced electron-transferring flavoprotein + CO2 (R02488, EC 1.3.8.6). Catalysed by glutaryl-CoA dehydrogenase: fadE7 (MNVI_21750).
  Crotonoyl-CoA => (S)-3-Hydroxybutanoyl-CoA. (S)-3-Hydroxybutanoyl-CoA <=> Crotonoyl-CoA + H2O (R03026, EC 4.2.1.17). Catalysed by enoyl-CoA hydratase: echA14 (MNVI_02130), echA8 (MNVI_06500), echA17 (MNVI_30710), echA12 (MNVI_37670); 3-hydroxyacyl-CoA dehydrogenase / enoyl-CoA hydratase / 3-hydroxybutyryl-CoA epimerase: fadB (MNVI_08950).
  (S)-3-Hydroxybutanoyl-CoA <=> Acetoacetyl-CoA. (S)-3-Hydroxybutanoyl-CoA + NAD+ <=> Acetoacetyl-CoA + NADH + H+ (R01975, EC 1.1.1.35). Catalysed by 3-hydroxyacyl-CoA dehydrogenase / enoyl-CoA hydratase / 3-hydroxybutyryl-CoA epimerase: fadB.
  Acetoacetyl-CoA => Acetyl-CoA. 2 Acetyl-CoA <=> CoA + Acetoacetyl-CoA (R00238, EC 2.3.1.9). Catalysed by acetyl-CoA C-acetyltransferase: MNVI_03110, fadA3 (MNVI_06470), MNVI_07920, atoB (MNVI_10280), ltp3 (MNVI_12060), fadA5 (MNVI_12280), fadA2 (MNVI_20030), MNVI_41040.
  L-2-Aminoadipate 6-semialdehyde <=> L-2-Aminoadipate (R13037). Catalysed by L-aminoadipate-semialdehyde dehydrogenase: pcd (MNVI_27750).
  Enzyme N6-(dihydrolipoyl)lysine => Enzyme N6-(lipoyl)lysine. Enzyme N6-(dihydrolipoyl)lysine + NAD+ <=> Enzyme N6-(lipoyl)lysine + NADH + H+ (R07618, EC 1.8.1.4). Catalysed by dihydrolipoyl dehydrogenase: lpdC (MNVI_22580).
  4-Trimethylammoniobutanal => 4-Trimethylammoniobutanoate. 4-Trimethylammoniobutanal + NAD+ + H2O <=> 4-Trimethylammoniobutanoate + NADH + H+ (R03283, EC 1.2.1.3). Catalysed by aldehyde dehydrogenase (NAD+): MNVI_02420, MNVI_09420, aldA (MNVI_11260), MNVI_17930, MNVI_18500, MNVI_19690, MNVI_29360.
